EMBL GEMs Streptacidiphilus rugosus AM 16: genome-scale metabolic model of Streptacidiphilus rugosus AM 16
Built automatically with CarveMe from the RefSeq genome (Machado et al. 2018, PMID 30192979).

The model has 1644 reactions, 1149 metabolites and 1060 genes. Metabolites by compartment: cytosol 812, periplasm 170, extracellular space 167.
The model file names no subsystems; reactions are grouped by the subsystem or pathway that their identifiers have in BiGG, VMH, KEGG or MetaCyc, so a group may be only a fragment of its pathway.

Subsystems (reactions, genes):
- Exchange and demand reactions: 169, 0
- Cofactor and Prosthetic Group Biosynthesis: 128, 122
- Transport, Inner Membrane: 119, 80
- Glycerophospholipid metabolism: 98, 21
- Cell Envelope Biosynthesis: 98, 47
- Nucleotide Salvage Pathway: 94, 77
- Alternate Carbon Metabolism: 88, 116
- Transport: 81, 82
- Membrane Lipid Metabolism: 51, 34
- Transport, Outer Membrane Porin: 46, 1
- Arginine and proline metabolism: 35, 42
- Transport, extracellular: 33, 25
- Inorganic Ion Transport and Metabolism: 30, 24
- Oxidative Phosphorylation: 24, 49
- Purine and Pyrimidine Biosynthesis: 21, 33
- Valine, leucine, and isoleucine metabolism: 20, 22
- Glycolysis / Gluconeogenesis: 20, 33
- Tyrosine, Tryptophan, and Phenylalanine Metabolism: 20, 23
- Reactions with no subsystem: 20, 15
- Histidine metabolism: 17, 21
- Methionine Metabolism: 15, 13
- Murein Recycling: 14, 23
- Threonine and Lysine Metabolism: 14, 23
- Pyruvate metabolism: 12, 15
- Membrane Metabolism: 12, 3
- Folate Metabolism: 12, 9
- Carbohydrates and related molecules: 10, 7
- Citric Acid Cycle: 10, 16
- Vitamins and Cofactor Biosynthesis: 10, 8
- Fatty Acid Metabolism: 10, 8
- Murein Biosynthesis: 10, 8
- Cysteine Metabolism: 9, 18
- Nitrogen metabolism: 9, 10
- Alanine and Aspartate Metabolism: 9, 10
- Glycine and Serine Metabolism: 9, 15
- Pentose phosphate pathway: 9, 12
- Aromatic Compound degradation: 8, 4
- Transport, Outer Membrane: 7, 1
- Anaplerotic Reactions: 7, 8
- Tyrosine metabolism: 6, 5
- PHAs Metabolism: 6, 1
- Aromatic Compounds Degradation, B Ketoadipate pathway: 6, 5
- Lipids: 6, 8
- Redox Metabolism: 6, 7
- Lysine metabolism: 6, 5
- Fatty acid activation: 6, 6
- Xylan Metabolism: 6, 3
- Glutamate metabolism: 6, 12
- Nucleotides and nucleic acids: 5, 2
- Amino Acid Metabolism: 5, 8
- Sulfur metabolism: 5, 4
- Amino acids and related molecules: 5, 3
- Central Metabolism: 5, 8
- Glucan Metabolism: 5, 4
- Pentose and glucuronate interconversions: 4, 3
- Methylglyoxal Metabolism: 4, 8
- Polyprenyl Metabolism: 4, 1
- Valine, leucine and isoleucine degradation: 4, 2
- Fatty acid synthesis: 4, 2
- Phosphate and sulfur: 4, 1
- Energy Metabolism: 4, 3
- Putative Transporters: 4, 2
- Aromatic Acid Breakdown: 3, 2
- Fatty Acid Degradation: 3, 9
- Riboflavin metabolism: 3, 2
- Propanoate metabolism: 3, 9
- Butanoate metabolism: 3, 4
- Purine metabolism: 3, 3
- Other Amino Acid Metabolism: 3, 4
- Glycine, serine and threonine metabolism: 3, 4
- 4 hydroxyphenylacetate catabolism: 3, 1
- Membrane bioenergetics: 3, 3
- Pyrimidine metabolism: 3, 3
- Galactose metabolism: 3, 1
- Glyoxylate and dicarboxylate metabolism: 3, 5
- Glycine, serine, alanine, and threonine metabolism: 3, 4
- Fructose and mannose metabolism: 3, 3
- TCA cycle: 3, 4
- Nucleotide Metabolism: 2, 3
- Nucleotides: 2, 3
- Purine synthesis: 2, 1
- Thiamine metabolism: 2, 2
- Coenzymes and prosthetic groups: 2, 2
- Glycerolipid metabolism: 2, 4
- Alternate Carbon and Nitrogen source, Amines and Polyamines Metabolism: 2, 2
- Starch and sucrose metabolism: 2, 3
- Secondary transporters: 2, 0
- Glyoxylate Metabolism: 2, 2
- Channel-type facilitator: 2, 2
- Laminarine Metabolism: 2, 3
- Sugar Metabolism: 2, 2
- NAD Metabolism: 2, 1
- Biomass and maintenance functions: 2, 3
- Gluconeogenesis: 2, 4
- Respiration: 2, 2
- Cofactor Metabolism: 2, 1
- Benzoate degradation: 1, 3
- Urea cycle and metabolism of amino groups: 1, 1
- Aminosugars metabolism: 1, 1
- Carbohydrate Metabolism: 1, 0
- Transport of unknown mechanism: 1, 0
- IMP Biosynthesis: 1, 3
- Ubiquinone Biosynthesis: 1, 1
- Folate biosynthesis: 1, 1
- UTP/CTP de novo Synthesis: 1, 1
- Phenylacetyl-CoA pathway: 1, 3
- Cellulose Metabolism: 1, 1
- Methane metabolism: 1, 2
- Respiratory chain: 1, 2
- One carbon pool by folate: 1, 2
- Calvin cycle/Pentose phosphate pathway: 1, 1
- Terpenoid backbone biosynthesis: 1, 1
- Fatty acid elongation: 1, 2
- Photosynthesis: 1, 1
- Inositol phosphate metabolism: 1, 1
- 1 2 Propanediol Catabolism: 1, 1
- Inositol Metabolism: 1, 1
- Nicotinate and nicotinamide metabolism: 1, 1
- Other: 1, 0
- Nitrite metabolism: 1, 1
- Photorespiration/Glyoxylate Degredation: 1, 1
- Phenylalanine metabolism: 1, 6
- CoA Biosynthesis: 1, 1
- Starch metabolism: 1, 1
- Vitamin B6 metabolism: 1, 1
- Pyridoxine Metabolism: 1, 1
- Alternate Carbon source: 1, 0
- Glycogen and sucrose metabolism: 1, 1
- Lipopolysaccharide biosynthesis: 1, 0
- Cofactor and Prosthetic Group Metabolism: 1, 4
- Tryptophan metabolism: 1, 3
- UREA CYCLE: 1, 3

Biomass reaction Biomass reaction: 0.000215957 10-Formyltetrahydrofolate + 0.497466 L-Alanine + 0.000215957 S-Adenosyl-L-methionine + 0.286451 L-Arginine + 0.233442 L-Asparagine + 0.233442 L-Aspartate + 52.4155 ATP + 0.00504062 Calcium + 0.00504062 Chloride + 0.000557809 Coenzyme A + 9.68419e-05 Co2+ + 0.129292 CTP + 0.000686609 Cu2+ + 0.0886878 L-Cysteine + 0.0253397 DATP + 0.0261638 DCTP + 0.0261638 DGTP + 0.0253397 DTTP + 0.000215957 Flavin adenine dinucleotide oxidized + 0.00650293 Fe2+ + 0.00756142 Fe3+ + 0.254849 L-Glutamine + 0.254849 L-Glutamate + 0.59329 Glycine + 0.208303 GTP + 47.0666 H2O + 0.0917461 L-Histidine + 0.281354 L-Isoleucine + 0.189029 Potassium + 0.436303 L-Leucine + 0.332324 L-Lysine + 0.148832 L-Methionine + 0.00840103 Magnesium + 0.000215957 5,10-Methylenetetrahydrofolate + 0.000669178 Mn2+ + 9.68419e-05 Menaquinol 8 + 0.00177318 Nicotinamide adenine dinucleotide + 0.000432883 Nicotinamide adenine dinucleotide phosphate + 0.179414 L-Phenylalanine + 0.214074 L-Proline + 0.000215957 Pyridoxal 5'-phosphate + 0.000215957 Riboflavin + 0.208977 L-Serine + 0.004201 Sulfate + 0.000215957 5,6,7,8-Tetrahydrofolate + 0.000215957 Thiamine diphosphate + 0.245675 L-Threonine + 0.0550478 L-Tryptophan + 0.133541 L-Tyrosine + 0.0968419 Undecaprenyl-diphospho-N-acetylmuramoyl-(N-acetylglucosamine)-L-ala-D-glu-meso-2,6-diaminopimeloyl-D-ala-D-ala + 0.139553 UTP + 0.409798 L-Valine + 0.000330231 Zinc => 52.2462 ADP + 52.2462 H+ + 52.242 Phosphate + 0.749462 Diphosphate